Lactobacillus parakefiri strain KR (Tjmoutinho/Lactobacillus): Lysine biosynthesis
Organism: Lentilactobacillus parakefiri
7 reactions and 4 genes.
The model file names no subsystems; reactions are grouped by the subsystem or pathway that their identifiers have in BiGG, VMH, KEGG or MetaCyc, so a group may be only a fragment of its pathway.

- H2O + N-acetyl-LL-2,6-diaminopimelate <-> Acetate + LL-2,6-Diaminopimelate in the cytosol. N6-Acetyl-LL-2,6-diaminoheptanedioate amidohydrolase (EC 3.5.1.47), encoded by 152332_._5_._peg_._1987.
- LL-2,6-Diaminopimelate <-> meso-2,6-Diaminopimelate in the cytosol. LL-2,6-Diaminoheptanedioate 2-epimerase (EC 5.1.1.7), encoded by 152332_._5_._peg_._1992.
- H+ + meso-2,6-Diaminopimelate <-> CO2 + L-Lysine in the cytosol. meso-2,6-diaminoheptanedioate carboxy-lyase (L-lysine-forming) (EC 4.1.1.20), encoded by 152332_._5_._peg_._1989.
- ATP + meso-2,6-Diaminopimelate + UDP-N-acetylmuramoyl-L-alanyl-D-glutamate -> ADP + Phosphate + H+ + UDP-N-acetylmuramoyl-L-alanyl-D-gamma-glutamyl-meso-2-6-diaminopimelate in the cytosol. UDP-N-acetylmuramoyl-L-alanyl-D-glutamate:(L)-meso-2,6-diaminoheptanedioate gamma-ligase (ADP-forming) (EC 6.3.2.13), no gene assigned.
- ATP + Ala-Ala + UDP-N-acetylmuramoyl-L-alanyl-D-gamma-glutamyl-meso-2-6-diaminopimelate -> ADP + Phosphate + H+ + UDP-N-acetylmuramoyl-L-alanyl-D-glutamyl-6-carboxy-L-lysyl-D-alanyl- D-alanine in the cytosol. UDP-N-acetylmuramoyl-L-alanyl-D-glutamyl-meso-2,6-diaminoheptanedioate:D-alanyl-D-alanine ligase(ADP-forming) (EC 6.3.2.10, 6.3.2.15), no gene assigned.
- L-2-Amino-6-oxopimelate -> H2O + H+ + tetrahydrodipicolinate in the cytosol. rxn03012 (EC 3.5.99.-), no gene assigned.
- H2O + Acetyl-CoA + tetrahydrodipicolinate <-> CoA + L-2-Acetamido-6-oxopimelate in the cytosol. Acetyl-CoA:L-2,3,4,5-tetrahydrodipicolinate N2-acetyltransferase (EC 2.3.1.89), encoded by 152332_._5_._peg_._1988.

Genes: 152332_._5_._peg_._1988, 152332_._5_._peg_._1992, 152332_._5_._peg_._1987, 152332_._5_._peg_._1989